Organism: Rattus norvegicus

Inferred computationally, by protein orthology, from the curated human pathway; names of forms and residue numbers follow that pathway's proteins.

Steps, following the curated links (steps without a link are placed after those that make their inputs):

Step 1. NSDHL decarboxylates 4a-carboxy-4b-methyl-5a-cholest-8-en-3b-ol to 4a-methyl-5a-cholest-8-en-3b-ol
NADP+ [cytosol] + 4a-carboxy-4b-me-5a-cholest-8-en-3b-ol [endoplasmic reticulum membrane] -> NADPH [cytosol] + CO2 [cytosol] + 4a-me-5a-cholest-8-en-3-one [endoplasmic reticulum membrane]
Enzyme or catalyst: NSDHL [endoplasmic reticulum membrane], 3-beta-hydroxysteroid dehydrogenase [NAD(P)+]/C4-decarboxylase activity (EC 1.1.1.170)
Where:
  4a-carboxy-4b-me-5a-cholest-8-en-3b-ol = 3beta-hydroxy-4beta-methyl-5alpha-cholest-8-ene-4alpha-carboxylate
  4a-me-5a-cholest-8-en-3-one = 4alpha-methyl-5alpha-cholest-8-en-3-one
Evidence (PubMed): 10369263
Next: step 2

Step 2. HSD17B7 reduces 4a-methyl-5a-cholest-8-en-3-one to 4a-methyl-5a-cholest-8-en-3b-ol
NADPH [cytosol] + H+ [cytosol] + 4a-me-5a-cholest-8-en-3-one [endoplasmic reticulum membrane] -> NADP+ [cytosol] + 4a-me-5a-cholest-8-en-3b-ol [endoplasmic reticulum membrane]
Enzyme or catalyst: Hsd17b7 [endoplasmic reticulum membrane], 3-beta-hydroxysteroid 3-dehydrogenase (NADP+) activity (EC 1.1.1.270)
Where:
  4a-me-5a-cholest-8-en-3b-ol = 4alpha-methyl-5alpha-cholest-8-en-3beta-ol
Evidence (PubMed): 12829805

Step 3. NSDHL decarboxylates 4a-carboxy-5a-cholest-8-ene-3b-ol to 5a-cholest-8-en-3-one
NADP+ [cytosol] + 4a-carboxy-5a-cholest-8-en-3b-ol [endoplasmic reticulum membrane] -> NADPH [cytosol] + CO2 [cytosol] + 5a-cholest-8-en-3-one [endoplasmic reticulum membrane]
Enzyme or catalyst: NSDHL [endoplasmic reticulum membrane], 3-beta-hydroxysteroid dehydrogenase [NAD(P)+]/C4-decarboxylase activity (EC 1.1.1.170)
Where:
  4a-carboxy-5a-cholest-8-en-3b-ol = 3beta-hydroxy-5alpha-cholest-8-ene-4alpha-carboxylate
  5a-cholest-8-en-3-one = 5alpha-cholest-8-en-3-one
Evidence (PubMed): 10369263
Next: step 4

Step 4. HSD17B7 reduces 5a-cholest-8-en-3-one to ZYMSTNL
NADPH [cytosol] + 5a-cholest-8-en-3-one [endoplasmic reticulum membrane] + H+ [cytosol] -> NADP+ [cytosol] + ZYMSTNL [endoplasmic reticulum membrane]
Enzyme or catalyst: Hsd17b7 [endoplasmic reticulum membrane], 3-beta-hydroxysteroid 3-dehydrogenase (NADP+) activity (EC 1.1.1.270)
Where:
  ZYMSTNL = 5alpha-cholest-8-en-3beta-ol
Evidence (PubMed): 12829805
Leads on, in another pathway, to: EBP isomerizes ZYMSTNL to LTHSOL

Step 5. TM7SF2 reduces 4,4-diMeCholesta-8,14-dien-3-ol to 4,4-diMe5-cholest-8-en-3-ol
NADPH [cytosol] + 4,4-diMe-5-cholest-8-en-3-ol [endoplasmic reticulum membrane] + H+ [cytosol] -> NADP+ [cytosol] + 4,4-diMe-5-cholest-8-en-3-ol [endoplasmic reticulum membrane]
Enzyme or catalyst: Q5BK21 [endoplasmic reticulum membrane], Delta14-sterol reductase activity (EC 1.3.1.70)
Where:
  4,4-diMe-5-cholest-8-en-3-ol = 4,4-dimethyl-8,14-cholestadien-3beta-ol
Evidence (PubMed): 16784888

Step 6. DHCR24 reduces LAN to 24,25-dhLAN
LAN [endoplasmic reticulum membrane] + NADPH [cytosol] + H+ [cytosol] -> NADP+ [cytosol] + 24,25-dhLAN [endoplasmic reticulum membrane]
Enzyme or catalyst: DHCR24 [endoplasmic reticulum membrane], Delta24-sterol reductase activity (EC 1.3.1.72)
Activators (+): SREBP1,2 [endoplasmic reticulum membrane]
Where:
  LAN = lanosterol
  24,25-dhLAN = 24,25-dihydrolanosterol
  SREBP1,2 = any of SREBF1(1-1147), SREBF2(1-1141)
Evidence (PubMed): 14404284, 23050906, 24095826
Follows, from another pathway: (S)-2,3-epoxysqualene => lanosterol

Participating genes (6): Dhcr24, Hsd17b7, Nsdhl, Q5BK21, Srebf1, Srebf2

These steps make up the pathway: Zymostenol biosynthesis via lathosterol (Kandutsch-Russell pathway)
Reactome R-RNO-6807062; GO: cholesterol biosynthetic process (GO:0006695)

Parent pathway: Cholesterol biosynthesis

Evidence (PubMed): 14404284, 26114596